EMBL GEMs Caballeronia zhejiangensis OP 1: Fructose and mannose metabolism
Organism: Caballeronia zhejiangensis OP 1
3 reactions and 3 genes.
The model file names no subsystems; reactions are grouped by the subsystem or pathway that their identifiers have in BiGG, VMH, KEGG or MetaCyc, so a group may be only a fragment of its pathway.

1. D Fructose 1 phosphate D glyceraldehyde 3 phosphate lyase (FBA2), EC 4.1.2.13
   D-Fructose 1-phosphate <-> Dihydroxyacetone phosphate + D-Glyceraldehyde  (cytosol)
   Genes: fba

2. Mannose 1 phosphate guanylyltransferase (MAN1PT), EC 2.7.7.13
   GTP + H+ + D-Mannose 1-phosphate -> GDP-D-mannose + Diphosphate  (cytosol)
   Genes: WP_008342831.1

3. D sorbitol dehydrogenase  D fructose producing (SBTD_D2), EC 1.1.1.15
   NAD+ + D-Sorbitol -> D-Fructose + H+ + NADH  (cytosol)
   Genes: LDZ23_RS25895

Genes: fba, WP_008342831.1, LDZ23_RS25895